# Chromatin organisation > post-translational histone modification > histone lysine methylation > AOD group histone demethylase activities > lysine-specific demethylase (LDL3)

Organism: Helianthus annuus
Source: MapMan bin assignment (PLAZA 5.0)

Genes assigned to this bin (2):
- HanXRQChr09g0269691
- HanXRQChr16g0501691

Identifier: 12.3.3.7.2
Parent bin: Chromatin organisation > post-translational histone modification > histone lysine methylation > AOD group histone demethylase activities
